Novobiocin biosynthesis - Aliarcobacter skirrowii
KEGG pathway ask00401
Organism: Aliarcobacter skirrowii (Prokaryotes > Bacteria > Campylobacterota > Aliarcobacter)
Derived from the reference map by orthology, which does not show that the pathway is active here.
Class: Metabolism > Biosynthesis of other secondary metabolites

[Reactions]
  L-Tyrosine <=> 3-(4-Hydroxyphenyl)pyruvate. L-Tyrosine + 2-Oxoglutarate <=> 3-(4-Hydroxyphenyl)pyruvate + L-Glutamate (R00734, EC 2.6.1.1, 2.6.1.9). Catalysed by aspartate aminotransferase: EI285_04695; histidinol-phosphate aminotransferase: EI285_08805.
  Prephenate => 3-(4-Hydroxyphenyl)pyruvate. Prephenate + NAD+ <=> 3-(4-Hydroxyphenyl)pyruvate + CO2 + NADH + H+ (R01728, EC 1.3.1.12). Catalysed by prephenate dehydrogenase: EI285_04920.
